Organism: Physcomitrium patens
Source: MapMan bin assignment (PLAZA 5.0)

Genes assigned to this bin (1):
- LOC112295459 (protein RAE1)

MapMan bin: Protein translocation > nucleus > nucleocytoplasmic transport > nuclear pore complex (NPC) > outer ring > scaffold nucleoporin (RAE1)
Identifier: 23.5.1.1.1.9
Parent bin: Protein translocation > nucleus > nucleocytoplasmic transport > nuclear pore complex (NPC) > outer ring
